EMBL GEMs Algoriphagus machipongonensis PR1: Transport, Inner Membrane
Organism: Algoriphagus machipongonensis PR1
97 reactions and 30 genes.
The model file names no subsystems; reactions are grouped by the subsystem or pathway that their identifiers have in BiGG, VMH, KEGG or MetaCyc, so a group may be only a fragment of its pathway.

- 2-Acyl-sn-glycero-3-phosphoglycerol (n-C12:0) [periplasm] -> 2-Acyl-sn-glycero-3-phosphoglycerol (n-C12:0) [cytosol]. 2-Acyl-sn-glycero-3-phosphoglycerol (n-C12:0) transporter via facilitated diffusion (periplasm), no gene assigned.
- 2-Acyl-sn-glycero-3-phosphoglycerol (n-C14:1) [periplasm] -> 2-Acyl-sn-glycero-3-phosphoglycerol (n-C14:1) [cytosol]. 2-Acyl-sn-glycero-3-phosphoglycerol (n-C14:1) transporter via facilitated diffusion (periplasm), no gene assigned.
- 2-Acyl-sn-glycero-3-phosphoglycerol (n-C18:1) [periplasm] -> 2-Acyl-sn-glycero-3-phosphoglycerol (n-C18:1) [cytosol]. 2-Acyl-sn-glycero-3-phosphoglycerol (n-C18:1) transporter via facilitated diffusion (periplasm), no gene assigned.
- H+ [periplasm] + 3,4-Dihydroxybenzoate [periplasm] <-> H+ [cytosol] + 3,4-Dihydroxybenzoate [cytosol]. 3,4DHBZ1t LPAREN pp RPAREN, encoded by WP_083796227.1.
- H+ [periplasm] + 3-Methylbutanoic acid [periplasm] -> H+ [cytosol] + 3-Methylbutanoic acid [cytosol]. H+/Isovalerate symport (periplasm), encoded by WP_008198285.1.
- Sodium [periplasm] + 3-Methylbutanoic acid [periplasm] -> Sodium [cytosol] + 3-Methylbutanoic acid [cytosol]. Na+/Isovalerate symport (periplasm), encoded by WP_008198285.1.
- H+ [periplasm] + 3-Oxoadipate [periplasm] <-> H+ [cytosol] + 3-Oxoadipate [cytosol]. 3OXOADPt LPAREN pp RPAREN, no gene assigned.
- H+ [periplasm] + 4-Hydroxyphenylacetate [periplasm] -> H+ [cytosol] + 4-Hydroxyphenylacetate [cytosol]. 4 hydroxyphenylacetate transport in via proton symport periplasm, encoded by WP_008199079.1.
- 5-Dehydro-D-gluconate [periplasm] + H+ [periplasm] <-> 5-Dehydro-D-gluconate [cytosol] + H+ [cytosol]. 5-Dehydro-D-gluconate transport via proton symport, reversible (periplasm), encoded by WP_008203426.1.
- Acetoacetate [periplasm] + H+ [periplasm] <-> Acetoacetate [cytosol] + H+ [cytosol]. Acetoacetate transport via proton symport  (periplasm), encoded by WP_008197608.1.
- Acetate [periplasm] + H+ [periplasm] <-> Acetate [cytosol] + H+ [cytosol]. Acetate reversible transport via proton symport (periplasm), encoded by WP_008198285.1 or WP_008202244.1.
- Acetate [periplasm] + Sodium [periplasm] <-> Acetate [cytosol] + Sodium [cytosol]. Na+/Acetate symport (periplasm), encoded by WP_008198285.1.
- ATP [cytosol] + H2O [cytosol] + D-Alanyl-D-alanine [periplasm] -> ADP [cytosol] + D-Alanyl-D-alanine [cytosol] + H+ [cytosol] + Phosphate [cytosol]. D-alanyl-D-alanine (DalaDala) transport via ABC system (periplasm), no gene assigned.
- L-Aspartate [periplasm] + 2 H+ [periplasm] -> L-Aspartate [cytosol] + 2 H+ [cytosol]. Aspartate transport via proton symport (2 H) (periplasm), encoded by WP_008202244.1.
- Butyrate (n-C4:0) [periplasm] + H+ [periplasm] <-> Butyrate (n-C4:0) [cytosol] + H+ [cytosol]. Butyrate transport via proton symport, reversible (periplasm), encoded by WP_008197608.1 or WP_008198285.1.
- Butyrate (n-C4:0) [periplasm] + Sodium [periplasm] -> Butyrate (n-C4:0) [cytosol] + Sodium [cytosol]. Butyrate transport via sodium symport (periplasm), encoded by WP_008198285.1.
- H+ [periplasm] + Benzoate [periplasm] -> H+ [cytosol] + Benzoate [cytosol]. Benzoate transport in via proton symport (periplasm), encoded by WP_008202244.1.
- ATP [cytosol] + H2O [cytosol] + Cys-Gly [periplasm] -> ADP [cytosol] + Cys-Gly [cytosol] + H+ [cytosol] + Phosphate [cytosol]. L-Cysteinylglycine (Cys-Gly) transport via ABC system (periplasm), no gene assigned.
- Choline [periplasm] + H+ [periplasm] -> Choline [cytosol] + H+ [cytosol]. Choline transport via proton symport (periplasm), encoded by WP_008197743.1 or WP_085946732.1.
- Citrate [periplasm] + H+ [periplasm] -> Citrate [cytosol] + H+ [cytosol]. CITt kt, encoded by WP_008199941.1.
- CO2 [periplasm] <-> CO2 [cytosol]. CO2 transporter via diffusion (periplasm), spontaneous (no gene).
- L-Cysteine [cytosol] -> L-Cysteine [periplasm]. L-cysteine export via facilitated transport, encoded by WP_040302534.1.
- Ethanol [periplasm] <-> Ethanol [cytosol]. Ethanol reversible transport via diffusion (periplasm), spontaneous (no gene).
- ATP [cytosol] + Coenzyme A [cytosol] + H+ [periplasm] + Isobutyrate [periplasm] -> AMP [cytosol] + H+ [cytosol] + Diphosphate [cytosol] + Isobutyryl-CoA [cytosol]. Fatty-acid--CoA ligase (isobutanoate transport via vectoral Co-A coupling), encoded by WP_008200897.1.
- ATP [cytosol] + Coenzyme A [cytosol] + Butyrate (n-C4:0) [periplasm] + H+ [periplasm] -> AMP [cytosol] + Butanoyl-CoA [cytosol] + H+ [cytosol] + Diphosphate [cytosol]. Fatty-acid--CoA ligase (butanoate transport via vectoral Co-A coupling), encoded by WP_008200897.1.
- ATP [cytosol] + Coenzyme A [cytosol] + H+ [periplasm] + 3-Methylbutanoic acid [periplasm] -> AMP [cytosol] + H+ [cytosol] + Diphosphate [cytosol] + Isovaleryl-CoA [cytosol]. Fatty-acid--CoA ligase (isovalerate transport via vectoral Co-A coupling), encoded by WP_008200897.1.
- GTP [cytosol] + H2O [cytosol] + Fe3+ [periplasm] -> Fe3+ [cytosol] + GDP [cytosol] + H+ [cytosol] + Phosphate [cytosol]. Iron (III) transport via ABC system (GTP) (periplasm), encoded by WP_008198425.1.
- L-Fucose [periplasm] + H+ [periplasm] <-> L-Fucose [cytosol] + H+ [cytosol]. L-fucose transport via proton symport (periplasm), encoded by WP_008201579.1.
- Fumarate [periplasm] + 2 H+ [periplasm] -> Fumarate [cytosol] + 2 H+ [cytosol]. Fumarate transport via proton symport (2 H) (periplasm), encoded by WP_008202244.1.
- ATP [cytosol] + H2O [cytosol] + Sn-Glycero-3-phosphoethanolamine [periplasm] -> ADP [cytosol] + Sn-Glycero-3-phosphoethanolamine [cytosol] + H+ [cytosol] + Phosphate [cytosol]. Sn-glycerol-3-phosphoethanolamine transport via ABC system (periplasm), no gene assigned.
- ATP [cytosol] + H2O [cytosol] + Glycerophosphoglycerol [periplasm] -> ADP [cytosol] + Glycerophosphoglycerol [cytosol] + H+ [cytosol] + Phosphate [cytosol]. Sn-glycerol-3-phosphoglycerol transport via ABC system (periplasm), no gene assigned.
- L-Galactonate [periplasm] + H+ [periplasm] -> L-Galactonate [cytosol] + H+ [cytosol]. L-galactonate transport via proton symport (periplasm), no gene assigned.
- D-Gluconate [periplasm] + H+ [periplasm] <-> D-Gluconate [cytosol] + H+ [cytosol]. D-gluconate transport via proton symport, reversible (periplasm), encoded by WP_008202292.1 or WP_008203426.1.
- Phosphate [cytosol] + Glycerol 3-phosphate [periplasm] -> Glycerol 3-phosphate [cytosol] + Phosphate [periplasm]. Glycerol-3-phosphate : phosphate antiporter (periplasm), no gene assigned.
- H2O [periplasm] <-> H2O [cytosol]. H2O transport via diffusion (periplasm), encoded by WP_008197702.1 (can also be spontaneous).
- H2 [periplasm] <-> H2 [cytosol]. Hydrogen transport diffusion (periplasm), spontaneous (no gene).
- H+ [periplasm] + Hexanoate (n-C6:0) [periplasm] <-> H+ [cytosol] + Hexanoate (n-C6:0) [cytosol]. Hexanoate transport via proton symport, reversible (periplasm), encoded by WP_008197608.1.
- H+ [periplasm] + Isocitrate [periplasm] <-> H+ [cytosol] + Isocitrate [cytosol]. ICITt kt, encoded by WP_008199941.1.
- H+ [periplasm] + L-Idonate [periplasm] <-> H+ [cytosol] + L-Idonate [cytosol]. L-idonate transport via proton symport, reversible (periplasm) (EC 3.6.3), encoded by WP_008203426.1.
- Myo-Inositol [periplasm] + Sodium [periplasm] -> Myo-Inositol [cytosol] + Sodium [cytosol]. Na+/myo-inositol symporter (periplasm), encoded by WP_008202410.1.
- ATP [cytosol] + H2O [cytosol] + KDO(2)-lipid IV(A) [cytosol] -> ADP [cytosol] + H+ [cytosol] + Phosphate [cytosol] + KDO(2)-lipid IV(A) [periplasm]. KDO(2)-lipid IV A transport via ABC system (periplasm), encoded by WP_008198846.1 or WP_008198862.1.
- 2 H+ [periplasm] + L-Malate [periplasm] -> 2 H+ [cytosol] + L-Malate [cytosol]. Malate transport via proton symport (2 H) (periplasm), encoded by WP_008202244.1.
- Methanol [periplasm] <-> Methanol [cytosol]. Methanol reversible transport via diffusion (periplasm), spontaneous (no gene).
- NMN [periplasm] -> NMN [cytosol]. NMN permease (periplasm), encoded by WP_008198006.1.
- H+ [periplasm] + Nitrate [periplasm] -> H+ [cytosol] + Nitrate [cytosol]. Nitrate transport in via proton symport (periplasm), no gene assigned.
- Formate [cytosol] + Oxalate [periplasm] <-> Oxalate [cytosol] + Formate [periplasm]. Oxalate:Formate antiporter (periplasm), no gene assigned.
- ATP [cytosol] + H2O [cytosol] + 1,2-didodecanoyl-sn-glycerol 3-phosphate [cytosol] -> ADP [cytosol] + H+ [cytosol] + Phosphate [cytosol] + 1,2-didodecanoyl-sn-glycerol 3-phosphate [periplasm]. Phosphatidate transport via ABC system (n-C12:0, periplasm), encoded by WP_008198846.1 or WP_008198862.1.
- ATP [cytosol] + H2O [cytosol] + 1,2-ditetradecanoyl-sn-glycerol 3-phosphate [cytosol] -> ADP [cytosol] + H+ [cytosol] + Phosphate [cytosol] + 1,2-ditetradecanoyl-sn-glycerol 3-phosphate [periplasm]. Phosphatidate transport via ABC system (n-C14:0, periplasm), encoded by WP_008198846.1 or WP_008198862.1.
- ATP [cytosol] + H2O [cytosol] + 1,2-ditetradec-7-enoyl-sn-glycerol 3-phosphate [cytosol] -> ADP [cytosol] + H+ [cytosol] + Phosphate [cytosol] + 1,2-ditetradec-7-enoyl-sn-glycerol 3-phosphate [periplasm]. Phosphatidate transport via ABC system (n-C14:1, periplasm), encoded by WP_008198846.1 or WP_008198862.1.
- ATP [cytosol] + H2O [cytosol] + 1,2-dihexadecanoyl-sn-glycerol 3-phosphate [cytosol] -> ADP [cytosol] + H+ [cytosol] + Phosphate [cytosol] + 1,2-dihexadecanoyl-sn-glycerol 3-phosphate [periplasm]. Phosphatidate transport via ABC system (n-C16:0, periplasm), encoded by WP_008198846.1 or WP_008198862.1.
- ATP [cytosol] + H2O [cytosol] + 1,2-dihexadec-9-enoyl-sn-glycerol 3-phosphate [cytosol] -> ADP [cytosol] + H+ [cytosol] + Phosphate [cytosol] + 1,2-dihexadec-9-enoyl-sn-glycerol 3-phosphate [periplasm]. Phosphatidate transport via ABC system (n-C16:1, periplasm), encoded by WP_008198846.1 or WP_008198862.1.
- ATP [cytosol] + H2O [cytosol] + 1,2-dioctadecanoyl-sn-glycerol 3-phosphate [cytosol] -> ADP [cytosol] + H+ [cytosol] + Phosphate [cytosol] + 1,2-dioctadecanoyl-sn-glycerol 3-phosphate [periplasm]. Phosphatidate transport via ABC system (n-C18:0, periplasm), encoded by WP_008198846.1 or WP_008198862.1.
- ATP [cytosol] + H2O [cytosol] + 1,2-dioctadec-11-enoyl-sn-glycerol 3-phosphate [cytosol] -> ADP [cytosol] + H+ [cytosol] + Phosphate [cytosol] + 1,2-dioctadec-11-enoyl-sn-glycerol 3-phosphate [periplasm]. Phosphatidate transport via ABC system (n-C18:1, periplasm), encoded by WP_008198846.1 or WP_008198862.1.
- Sodium [periplasm] + Phenylacetic acid [periplasm] <-> Sodium [cytosol] + Phenylacetic acid [cytosol]. Phenylacetic acid transport via sodium symport MSF, no gene assigned.
- ATP [cytosol] + H2O [cytosol] + Phosphatidylethanolamine (didodecanoyl, n-C12:0) [cytosol] -> ADP [cytosol] + H+ [cytosol] + Phosphate [cytosol] + Phosphatidylethanolamine (didodecanoyl, n-C12:0) [periplasm]. Phosphatidylethanolamine transport via ABC system (n-C12:0, periplasm), encoded by WP_008198846.1 or WP_008198862.1.
- ATP [cytosol] + H2O [cytosol] + Phosphatidylethanolamine (ditetradecanoyl, n-C14:0) [cytosol] -> ADP [cytosol] + H+ [cytosol] + Phosphate [cytosol] + Phosphatidylethanolamine (ditetradecanoyl, n-C14:0) [periplasm]. Phosphatidylethanolamine transport via ABC system (n-C14:0, periplasm), encoded by WP_008198846.1 or WP_008198862.1.
- ATP [cytosol] + H2O [cytosol] + Phosphatidylethanolamine (ditetradec-7-enoyl, n-C14:1) [cytosol] -> ADP [cytosol] + H+ [cytosol] + Phosphate [cytosol] + Phosphatidylethanolamine (ditetradec-7-enoyl, n-C14:1) [periplasm]. Phosphatidylethanolamine transport via ABC system (n-C14:1, periplasm), encoded by WP_008198846.1 or WP_008198862.1.
- ATP [cytosol] + H2O [cytosol] + Phosphatidylethanolamine (dihexadecanoyl, n-C16:0) [cytosol] -> ADP [cytosol] + H+ [cytosol] + Phosphate [cytosol] + Phosphatidylethanolamine (dihexadecanoyl, n-C16:0) [periplasm]. Phosphatidylethanolamine transport via ABC system (n-C16:0, periplasm), encoded by WP_008198846.1 or WP_008198862.1.
- ATP [cytosol] + H2O [cytosol] + Phosphatidylethanolamine (dihexadec-9enoyl, n-C16:1) [cytosol] -> ADP [cytosol] + H+ [cytosol] + Phosphate [cytosol] + Phosphatidylethanolamine (dihexadec-9enoyl, n-C16:1) [periplasm]. Phosphatidylethanolamine transport via ABC system (n-C16:1, periplasm), encoded by WP_008198846.1 or WP_008198862.1.
- ATP [cytosol] + H2O [cytosol] + Phosphatidylethanolamine (dioctadecanoyl, n-C18:0) [cytosol] -> ADP [cytosol] + H+ [cytosol] + Phosphate [cytosol] + Phosphatidylethanolamine (dioctadecanoyl, n-C18:0) [periplasm]. Phosphatidylethanolamine transport via ABC system (n-C18:0, periplasm), encoded by WP_008198846.1 or WP_008198862.1.
- ATP [cytosol] + H2O [cytosol] + Phosphatidylethanolamine (dioctadec-11-enoyl, n-C18:1) [cytosol] -> ADP [cytosol] + H+ [cytosol] + Phosphate [cytosol] + Phosphatidylethanolamine (dioctadec-11-enoyl, n-C18:1) [periplasm]. Phosphatidylethanolamine transport via ABC system (n-C18:1, periplasm), encoded by WP_008198846.1 or WP_008198862.1.
- ATP [cytosol] + H2O [cytosol] + Phosphatidylglycerol (didodecanoyl, n-C12:0) [cytosol] -> ADP [cytosol] + H+ [cytosol] + Phosphate [cytosol] + Phosphatidylglycerol (didodecanoyl, n-C12:0) [periplasm]. Phosphatidylglycerol transport via ABC system (n-C12:0, periplasm), encoded by WP_008198846.1 or WP_008198862.1.
- ATP [cytosol] + H2O [cytosol] + Phosphatidylglycerol (ditetradecanoyl, n-C14:0) [cytosol] -> ADP [cytosol] + H+ [cytosol] + Phosphate [cytosol] + Phosphatidylglycerol (ditetradecanoyl, n-C14:0) [periplasm]. Phosphatidylglycerol transport via ABC system (n-C14:0, periplasm), encoded by WP_008198846.1 or WP_008198862.1.
- ATP [cytosol] + H2O [cytosol] + Phosphatidylglycerol (ditetradec-7-enoyl, n-C14:1) [cytosol] -> ADP [cytosol] + H+ [cytosol] + Phosphate [cytosol] + Phosphatidylglycerol (ditetradec-7-enoyl, n-C14:1) [periplasm]. Phosphatidylglycerol transport via ABC system (n-C14:1, periplasm), encoded by WP_008198846.1 or WP_008198862.1.
- ATP [cytosol] + H2O [cytosol] + Phosphatidylglycerol (dihexadecanoyl, n-C16:0) [cytosol] -> ADP [cytosol] + H+ [cytosol] + Phosphate [cytosol] + Phosphatidylglycerol (dihexadecanoyl, n-C16:0) [periplasm]. Phosphatidylglycerol transport via ABC system (n-C16:0, periplasm), encoded by WP_008198846.1 or WP_008198862.1.
- ATP [cytosol] + H2O [cytosol] + Phosphatidylglycerol (dihexadec-9-enoyl, n-C16:1) [cytosol] -> ADP [cytosol] + H+ [cytosol] + Phosphate [cytosol] + Phosphatidylglycerol (dihexadec-9-enoyl, n-C16:1) [periplasm]. Phosphatidylglycerol transport via ABC system (n-C16:1, periplasm), encoded by WP_008198846.1 or WP_008198862.1.
- ATP [cytosol] + H2O [cytosol] + Phosphatidylglycerol (dioctadecanoyl, n-C18:0) [cytosol] -> ADP [cytosol] + H+ [cytosol] + Phosphate [cytosol] + Phosphatidylglycerol (dioctadecanoyl, n-C18:0) [periplasm]. Phosphatidylglycerol transport via ABC system (n-C18:0, periplasm), encoded by WP_008198846.1 or WP_008198862.1.
- ATP [cytosol] + H2O [cytosol] + Phosphatidylglycerol (dioctadec-11-enoyl, n-C18:1) [cytosol] -> ADP [cytosol] + H+ [cytosol] + Phosphate [cytosol] + Phosphatidylglycerol (dioctadec-11-enoyl, n-C18:1) [periplasm]. Phosphatidylglycerol transport via ABC system (n-C18:1, periplasm), encoded by WP_008198846.1 or WP_008198862.1.
- H2O [cytosol] + Diphosphate [cytosol] -> 2 Phosphate [cytosol] + H+ [periplasm]. Inorganic diphosphatase (one proton translocation) (periplasm) (EC 3.6.1.1), encoded by WP_008199676.1.
- H+ [periplasm] + Propionate (n-C3:0) [periplasm] -> H+ [cytosol] + Propionate (n-C3:0) [cytosol]. H+/Propionate symporter (periplasm), encoded by WP_008198285.1.
- Sodium [periplasm] + Propionate (n-C3:0) [periplasm] -> Sodium [cytosol] + Propionate (n-C3:0) [cytosol]. Na+/Propionate symporter (periplasm), encoded by WP_008198285.1.
- ATP [cytosol] + H2O [cytosol] + Putrescine [periplasm] -> ADP [cytosol] + H+ [cytosol] + Phosphate [cytosol] + Putrescine [cytosol]. Putrescine transport via ABC system (periplasm) (EC 3.6.3.31), encoded by WP_008199321.1.
- H+ [periplasm] + Pyruvate [periplasm] <-> H+ [cytosol] + Pyruvate [cytosol]. Pyruvate reversible transport via proton symport (periplasm), encoded by WP_008198285.1.
- Sodium [periplasm] + Pyruvate [periplasm] -> Sodium [cytosol] + Pyruvate [cytosol]. Pyruvate transport via sodium symport, encoded by WP_008198285.1.
- ATP [cytosol] + H2O [cytosol] + Salmochelin-S4 [cytosol] -> ADP [cytosol] + H+ [cytosol] + Phosphate [cytosol] + Salmochelin-S4 [periplasm]. Salmochelin S4 transport via ABC system periplasm, encoded by WP_008200730.1.
- H+ [periplasm] + L-Serine [periplasm] <-> H+ [cytosol] + L-Serine [cytosol]. L-serine reversible transport via proton symport (periplasm), no gene assigned.
- Sodium [periplasm] + L-Serine [periplasm] -> Sodium [cytosol] + L-Serine [cytosol]. L-serine via sodium symport (periplasm), encoded by WP_008202244.1.
- 2 H+ [periplasm] + Succinate [periplasm] -> 2 H+ [cytosol] + Succinate [cytosol]. Succinate transport via proton symport (2 H) (periplasm), encoded by WP_008202244.1.
- D-tartrate [periplasm] <-> D-tartrate [cytosol]. D Tartrate facilitated transport periplasm, no gene assigned.
- ATP [cytosol] + H2O [cytosol] + Taurine [periplasm] -> ADP [cytosol] + H+ [cytosol] + Phosphate [cytosol] + Taurine [cytosol]. Taurine transport via ABC system (periplasm) (EC 3.6.3.36), no gene assigned.
- H+ [periplasm] + 4-Hydroxybenzoate [periplasm] <-> 4-Hydroxybenzoate [cytosol] + H+ [cytosol]. UHBZ1t LPAREN pp RPAREN, encoded by WP_083796227.1.
- H+ [periplasm] + D-Xylose [periplasm] -> H+ [cytosol] + D-Xylose [cytosol]. D-xylose transport in via proton symport (periplasm), encoded by WP_008200435.1.
- ATP [cytosol] + H2O [cytosol] + L-Arabinose [periplasm] -> ADP [cytosol] + L-Arabinose [cytosol] + H+ [cytosol] + Phosphate [cytosol]. L-arabinose transport via ABC system (periplasm) (EC 3.6.3.17), no gene assigned.
- L-Arabinose [cytosol] + H+ [periplasm] -> H+ [cytosol] + L-Arabinose [periplasm]. L-arabinose transport via proton antiport (periplasm), encoded by WP_008198970.1.
- Cadmium [cytosol] + H+ [periplasm] + Potassium [periplasm] -> H+ [cytosol] + Potassium [cytosol] + Cadmium [periplasm]. Cadmium (Cd+2) transport out via proton antiport (periplasm), encoded by WP_008200386.1 and WP_008200388.1 and WP_008202315.1 and WP_040302727.1.
- Potassium [cytosol] + Ammonium [periplasm] -> Ammonium [cytosol] + Potassium [periplasm]. Ammonium transport out via K+ antiport (periplasm), encoded by WP_040303846.1.
- Co2+ [cytosol] + H+ [periplasm] + Potassium [periplasm] -> H+ [cytosol] + Potassium [cytosol] + Co2+ [periplasm]. Cobalt transport out via proton antiporter (periplasm), encoded by WP_008200386.1 and WP_008200388.1 and WP_008202315.1 and WP_040302727.1.
- Fe2+ [cytosol] + H+ [periplasm] + Potassium [periplasm] -> H+ [cytosol] + Potassium [cytosol] + Fe2+ [periplasm]. Iron(II) transport out via antiport (periplasm), encoded by WP_008200386.1 and WP_008200388.1 and WP_008202315.1 and WP_040302727.1.
- GTP [cytosol] + H2O [cytosol] + Fe2+ [periplasm] -> Fe2+ [cytosol] + GDP [cytosol] + H+ [cytosol] + Phosphate [cytosol]. Iron (II) transport via ABC system (GTP) (periplasm), encoded by WP_008198425.1.
- Nickel [cytosol] + H+ [periplasm] + Potassium [periplasm] -> H+ [cytosol] + Potassium [cytosol] + Nickel [periplasm]. Nickel transport out via antiport (periplasm), encoded by WP_008200386.1 and WP_008200388.1 and WP_008202315.1 and WP_040302727.1.
- Zinc [cytosol] + H+ [periplasm] + Potassium [periplasm] -> H+ [cytosol] + Potassium [cytosol] + Zinc [periplasm]. Zinc transport out via antiport (periplasm), encoded by WP_008200386.1 and WP_008200388.1 and WP_008202315.1 and WP_040302727.1.
- H+ [periplasm] + D Arabinose [periplasm] -> H+ [cytosol] + D Arabinose [cytosol]. D-arabinose transport via proton symport (periplasm), no gene assigned.
- H+ [periplasm] + D Arabinose [cytosol] -> H+ [cytosol] + D Arabinose [periplasm]. D-arabinose transport via proton antiport (periplasm), encoded by WP_008198970.1 or WP_008202691.1.
- Lactose [cytosol] + H+ [periplasm] -> H+ [cytosol] + Lactose [periplasm]. Lactose transport via proton aniport (periplasm), encoded by WP_008198970.1.
- H+ [periplasm] + Lactose [periplasm] <-> H+ [cytosol] + Lactose [cytosol]. Lactose transport via proton symport (periplasm), no gene assigned.
- H+ [periplasm] + Melibiose [periplasm] -> H+ [cytosol] + Melibiose [cytosol]. Melibiose transport in via symport (periplasm), no gene assigned.
- Melibiose [cytosol] + H+ [periplasm] -> H+ [cytosol] + Melibiose [periplasm]. Melibiose transport in via antiport (periplasm), encoded by WP_008198970.1.